MapMan bin: Cell cycle organisation > DNA replication > preinitiation > MCM replicative DNA helicase complex > component MCM7
Species: Solanum tuberosum
Database: MapMan bin assignment (PLAZA 5.0)
Identifier: 13.2.1.2.6
Parent bin: Cell cycle organisation > DNA replication > preinitiation > MCM replicative DNA helicase complex

Genes assigned to this bin (1):
- LOC102601493 (DNA replication licensing factor MCM7)
